TP53 Regulates Transcription of Caspase Activators and Caspases

Organism: Drosophila melanogaster
Source: Reactome R-DME-6803207

Inferred computationally, by protein orthology, from the curated human pathway; names of forms and residue numbers follow that pathway's proteins.

Evidence (PubMed): 11278253, 12089322, 10973264, 14688482, 11559530, 17284521, 15580302

Part of: TP53 Regulates Transcription of Cell Death Genes

Steps in order:

1. ATM phosphorylates PIDD1
Equation: Lrch + ATP -> phospho-Lrch + ADP
Compartment: nucleoplasm
Enzyme or catalyst: phospho-tefu, protein serine/threonine kinase activity (EC 2.7.11.-)
Where:
  phospho-Lrch: with O-phospho-L-threonine at 788
  phospho-tefu: with O-phospho-L-serine at 1981, N6-acetyl-L-lysine at 3016
Evidence (PubMed): 22854598
Follows, from another pathway: MRN activates ATM (in DNA Damage/Telomere Stress Induced Senescence)
Leads to: step 2

2. PIDD1 translocates to the cytosol
Equation: phospho-Lrch [nucleoplasm] -> phospho-Lrch [cytosol]
Evidence (PubMed): 22854598
Leads to: step 3

3. PIDD1 associates with CRADD
Equation: 5 phospho-Lrch + 7 Dronc -> PIDDosome
Compartment: cytosol
Where:
  PIDDosome = complex of 5 phospho-Lrch, 7 Dronc
Evidence (PubMed): 15073321, 25528640, 22854598
Leads to: step 4

4. The PIDDosome binds CASP2
Equation: PIDDosome + Dredd(2-452) -> PIDDosome:CASP2(2-452)
Compartment: cytosol
Where:
  PIDDosome:CASP2(2-452) = complex of PIDDosome, Dredd(2-452)
Evidence (PubMed): 15073321, 22854598
Leads to: step 5

5. The PIDDosome activates CASP2
Equation: PIDDosome:CASP2(2-452) -> Dredd(348-452) + Dredd(170-325) + PIDDosome
Compartment: cytosol
Enzyme or catalyst: PIDDosome:CASP2(2-452), cysteine-type endopeptidase activity (EC 3.4.22.-)
Evidence (PubMed): 16183742, 15073321

Genes (4): Dredd, Dronc, Lrch, tefu